L-ascorbate degradation V

Organism: Medicago truncatula
Source: MtruncatulaCyc table of 20230103 (computationally predicted pathway/genome database)
The source copy stores no step order; order and directions below are inferred from shared metabolites.

Steps:
1. L-ascorbate + an oxidized electron carrier => dehydroascorbate + a reduced two electron carrier (RXN-21402)
   no enzyme is linked to this step in the database
2. dehydroascorbate + H2O => 2,3-didehydro-L-gulonate (RXN-21400; spontaneous)
3. 2,3-didehydro-L-gulonate => 2-carboxy-L-xylonolactone (RXN-12870; spontaneous)
4. 2-carboxy-L-xylonolactone + H2O => 2-carboxy-L-threo-pentonate + H+ (RXN-12871; spontaneous)
5. 2-carboxy-L-threo-pentonate + H+ => L-lyxonate + CO2 (EC 4.1.1.-; RXN-21401)
   no enzyme is linked to this step in the database

Identifier: PWY-6959
Pathway class: L-Ascorbate Degradation
Evidence in the reference record: computational

Summary (from the reference record of this pathway):
Summary from MetaCyc:

General Background

L-ascorbate, also known as vitamin C, fulfils multiple essential roles in both plants and animals. Being a strong reducing agent, it functions as an antioxidant and a redox buffer. It is also a cofactor for several enzymes, which are involved in many important pathways, including collagen hydroxylation, carnitine biosynthesis, norepinephrine biosynthesis, and hormone and tyrosine metabolism. In plants L-ascorbate is also implicated in defense against pathogens and in control of plant growth and development. A significant proportion of a plant’s ascorbate is found in the apoplast (the aqueous solution permeating the cell walls) [PMID 15608627].

Under aerobic conditions L-ascorbate is oxidized in cells to dehydroascorbate (via the radical monodehydroascorbate radical), which can be recycled back to ascorbate by the ascorbate glutathione cycle. However, once formed, dehydroascorbate can be further broken down in vivo by irreversible reactions, escaping the ascorbate glutathione cycle.

Several pathways for the irreversible catabolism of ascorbate have been described. Facultatively aerobic bacteria such as Escherichia coli and Klebsiella pneumoniae degrade L-ascorbate by different pathways under aerobic and anaerobic conditions (see L-ascorbate degradation II (bacterial, aerobic) and L-ascorbate degradation I (bacterial, anaerobic)). The anaerobic pathway begins with phosphorylation of ascorbate (mediated by a PTS-type transporter), while the aerobic pathway proceeds via 2,3-didehydro-L-gulonate. Both pathways produce D-xylulose 5-phosphate, a centeral metabolite that is fed into the pentose phosphate pathway [PMID 18708499].

Plants from the Vitaceae family (e.g. grapes) metabolize ascorbate to L-tartrate via the intermediates 2-keto-L-gulonate and L-idonate (see pathway L-ascorbate degradation IV). The tartrate skeleton is derived from carbons 1-4 of L-ascorbate, indicating a cleavage between carbons 4 and 5 [PMID 16567629]. 

The geraniaceous plant Pelargonium crispum metabolizes ascorbate to L-tartrate and oxalate via a different pathway, with L-threonate, rather than L-idonate, as an intermediate (see pathway L-ascorbate degradation III). In this case the tartrate skeleton is derived from carbons 3-6 of L-ascorbate, indicating a cleavage between carbons 2 and 3 [PMID 15862089]. Grapes are also known to accumulate oxalate, and thus may be using both pathways to generate tartrate.

About This Pathway

2,3-didehydro-L-gulonate (DKG) is a well established degradation product of dehydroascorbate (DHA), although the pathway(s) it is involved in are not well characterized. A study of ascorbate degradation by human lens homogenates found that under non-oxidative conditions DHA was hydrolyzed to DKG, which was subsequently converted to oxalate and L-erythrulose [PMID 10727845]. These findings contradicted an earlier study of L-ascorbate degradation into oxalate in several plants, which found that DKG was a very poor substrate for oxalate production (although it is possible that the pathways differ among plants and animals) [PMID 16659288].

This pathway describes the findings of a careful study that evaluated the different chemical reactions involved in DHA catabolism in the plant apoplast [PMID 21846329]. The study determined that DHA is a branch point in ascorbate catabolism - under oxidative conditions it is oxidized to oxalate and its esters (see L-ascorbate degradation III), while under non-oxidative conditions it is hydrolyzed to DKG. The oxidation:hydrolysis ratio is determined by the concentration of reactive oxygen species. 

Under non-enzymatic, non-oxidative conditions, DKG was formed slowly and converted to 2-carboxy-L-xylonolactone, which was reversibly de-lactonized to 2-carboxy-L-threo-pentonate [PMID 21846329]. There was little evidence for enzyme activity in the catabolism of DKG. The presence of either L-ascorbate or hydrogen peroxide supressed the formation of 2-carboxy-L-xylonolactone, suggesting that DKG was diverted under these conditions to competing oxidative pathways.

The fact that the pathway proceeds non-enzymatically suggests that it may occur in the apoplast of most, if not all plants.
